Death domain-associated protein 6 (Daxx, UniProt Q9QWV3)

Organism: Mus musculus

Regulation
Death domain-associated protein 6 activates (+) Dual specificity mitogen-activated protein kinase kinase 4 + Phosphate

Function
Transcription corepressor known to repress transcriptional potential of several sumoylated transcription factors. Down-regulates basal and activated transcription. Its transcription repressor activity is modulated by recruiting it to subnuclear compartments like the nucleolus or PML/POD/ND10 nuclear bodies through interactions with MCSR1 and PML, respectively. Seems to regulate transcription in PML/POD/ND10 nuclear bodies together with PML and may influence TNFRSF6-dependent apoptosis thereby. Inhibits transcriptional activation of PAX3 and ETS1 through direct protein-protein interactions. Modulates PAX5 activity; the function seems to involve CREBBP. Acts as an adapter protein in a MDM2-DAXX-USP7 complex by regulating the RING-finger E3 ligase MDM2 ubiquitination activity. Under non-stress condition, in association with the deubiquitinating USP7, prevents MDM2 self-ubiquitination and enhances the intrinsic E3 ligase activity of MDM2 towards TP53, thereby promoting TP53 ubiquitination and subsequent proteasomal degradation. Upon DNA damage, its association with MDM2 and USP7 is disrupted, resulting in increased MDM2 autoubiquitination and consequently, MDM2 degradation, which leads to TP53 stabilization. Acts as histone chaperone that facilitates deposition of histone H3.3. Acts as targeting component of the chromatin remodeling complex ATRX:DAXX which has ATP-dependent DNA translocase activity and catalyzes the replication-independent deposition of histone H3.3 in pericentric DNA repeats outside S-phase and telomeres, and the in vitro remodeling of H3.3-containing nucleosomes. Does not affect the ATPase activity of ATRX but alleviates its transcription repression activity. Upon neuronal activation associates with regulatory elements of selected immediate early genes where it promotes deposition of histone H3.3 which may be linked to transcriptional induction of these genes. Required for the recruitment of histone H3.3:H4 dimers to PML-nuclear bodies (PML-NBs); the process is independent of ATRX and facilitated by ASF1A; PML-NBs are suggested to function as regulatory sites for the incorporation of newly synthesized histone H3.3 into chromatin. Proposed to mediate activation of the JNK pathway and apoptosis via MAP3K5 in response to signaling from TNFRSF6 and TGFBR2. Interaction with HSPB1/HSP27 may prevent interaction with TNFRSF6 and MAP3K5 and block DAXX-mediated apoptosis. In contrast, in lymphoid cells JNC activation and TNFRSF6-mediated apoptosis may not involve DAXX. Plays a role as a positive regulator of the heat shock transcription factor HSF1 activity during the stress protein response (By similarity).